Protein lipoylation via exogenous pathway in Nasonia vitripennis

Class: Protein modification. Proteins placed by automatic annotation (unreviewed entries).

Other members. Genes: 100114744 (A0A7M7G3J8)
